Vesicle trafficking > post-Golgi trafficking > clathrin coated vesicle (CCV) machinery > AP-1 trans-Golgi network cargo adaptor complex > large subunit gamma (AP1G)
Carica papaya, MapMan bin assignment (PLAZA 5.0)

Identifier: 22.3.1.2.1
Parent bin: Vesicle trafficking > post-Golgi trafficking > clathrin coated vesicle (CCV) machinery > AP-1 trans-Golgi network cargo adaptor complex

Genes assigned to this bin (1):
- Cpa.g.sc69.4
